Cutin biosynthesis in Solanum tuberosum

Organism: Solanum tuberosum. PlantSEED functional roles with their genes and reactions; genes were assigned by protein similarity to curated Arabidopsis enzymes.

Fatty acid omega-hydroxylase (EC 1.14.13.-)
  genes: PGSC0003DMP400015771, PGSC0003DMP400033853, PGSC0003DMP400015613, PGSC0003DMP400012613, PGSC0003DMP400021569, PGSC0003DMP400068917
  NADPH + O2 + H+ + cis-9,10-Epoxystearic acid => H2O + NADP + 9,10-Epoxy-18-hydroxystearate
  NADPH + O2 + H+ + 9,10-Dihydroxystearic acid => H2O + NADP + 9,10,18-Trihydroxystearate
  NADPH + O2 + H+ + Palmitate => H2O + NADP + 16-Hydroxypalmitate
  2 NADPH + O2 + Oleate => H2O + 2 NADP + 18-Hydroxyoleate
Glycerol-3-phosphate 2-O-acyltransferase (EC 2.3.1.198)
  genes: PGSC0003DMP400005138, PGSC0003DMP400000113, PGSC0003DMP400019567, PGSC0003DMP400049678, PGSC0003DMP400047159, PGSC0003DMP400011248, PGSC0003DMP400019566, PGSC0003DMP400019570, PGSC0003DMP400063059, PGSC0003DMP400002537, PGSC0003DMP400019569, PGSC0003DMP400035276
  Glycerol-3-phosphate + ACYL-COA <=> CoA + 2-Acyl-sn-glycerol-3-phosphates
Long-chain fatty acid omega-hydroxylase of sporopollenin biosynthesis (EC 1.14.13.-)
  genes: PGSC0003DMP400069225
  2 NADPH + O2 + Fatty-Acids <=> H2O + 2 NADP + OMEGA-HYDROXY-FATTY-ACID
Long-chain fatty acid omega-alcohol dehydrogenase (EC 1.1.1.-)
  genes: PGSC0003DMP400004616, PGSC0003DMP400008594
  NADP + 18-Hydroxyoleate <=> NADPH + H+ + 18-Oxooleate
  NADP + 16-Hydroxypalmitate <=> NADPH + H+ + 16-Oxo-palmitate

Class: Lipids

MetaCyc pathways covered: cutin biosynthesis